MapMan bin: Protein biosynthesis > organelle machinery > plastidial ribosome biogenesis > large ribosomal subunit proteome > component uL22c
Species: Physcomitrium patens
Database: MapMan bin assignment (MapMan store resource 542)
Identifier: 17.6.2.2.20
Parent bin: Protein biosynthesis > organelle machinery > plastidial ribosome biogenesis > large ribosomal subunit proteome

Genes assigned to this bin (1):
- q6yxk7|rk22_phypa
